Glycogen biosynthesis in Mycolicibacterium confluentis

Class: Glycan biosynthesis. Proteins placed by automatic annotation (unreviewed entries).

Member: glucose-1-phosphate adenylyltransferase (EC 2.7.7.27). Genes: glgC (MCNF_08980, A0A7I7XT79)
  alpha-D-glucose 1-phosphate + ATP + H(+) = ADP-alpha-D-glucose + diphosphate [RHEA:12120]
Member: maltokinase (EC 2.7.1.175). Genes: mak (MCNF_46780, A0A7I7Y4M3)
  D-maltose + ATP = alpha-maltose 1-phosphate + ADP + H(+) [RHEA:31915]
Other members. Genes: glgB (MCNF_10550, A0A7I7XT66)
